# Valine, leucine and isoleucine degradation - Spiroplasma platyhelix
KEGG pathway splt00280
Organism: Spiroplasma platyhelix (Prokaryotes > Bacteria > Mycoplasmatota > Spiroplasma)
Derived from the reference map by orthology, which does not show that the pathway is active here.
Class: Metabolism > Amino acid metabolism

## Reactions
- Enzyme N6-(dihydrolipoyl)lysine => Enzyme N6-(lipoyl)lysine. Enzyme N6-(dihydrolipoyl)lysine + NAD+ <=> Enzyme N6-(lipoyl)lysine + NADH + H+ (R07618, EC 1.8.1.4). Catalysed by dihydrolipoyl dehydrogenase: pdhD (SPLAT_v1c02130).
